NAD metabolism in Aeromonas hydrophila RB AH
Subsystem of AGORA2 Aeromonas hydrophila RB AH, a genome-scale metabolic model of Aeromonas hydrophila RB AH, version 2.01. It holds 17 reactions and 17 genes.

1. L-aspartate oxidase, EC 1.4.3.16
   L-aspartate + H2O + O2 → Hydrogen peroxide + Ammonium + Oxaloacetate  (cytosol)
   Genes: Aeromonas_hydrophila_RB_AH__.RAST.CDS.3273

2. L-aspartate oxidase, EC 1.4.3.16
   L-aspartate + Fumarate → H+ + Iminoaspartate + Succinate  (cytosol)

3. quinolinate synthase, EC 4.1.99.-
   Dihydroxyacetone phosphate + Iminoaspartate → 2 H2O + phosphate + quinolinate(2-)  (cytosol)
   Genes: Aeromonas_hydrophila_RB_AH__.RAST.CDS.4771

4. Nicotinate-Nucleotide Diphosphorylase (Carboxylating), EC 2.4.2.19
   2 H+ + 5-Phospho-alpha-D-ribose 1-diphosphate + quinolinate(2-) → CO2 + Nicotinate D-ribonucleotide + Diphosphate  (cytosol)
   Genes: Aeromonas_hydrophila_RB_AH__.RAST.CDS.4543

5. Nicotinate-Nucleotide Adenylyltransferase, EC 2.7.7.1, 2.7.7.18
   ATP + H+ + Nicotinate D-ribonucleotide → Deamino-NAD+ + Diphosphate  (cytosol)
   Genes: Aeromonas_hydrophila_RB_AH__.RAST.CDS.295

6. NAD synthase (nh3), EC 6.3.1.5, 6.3.5.1
   ATP + Deamino-NAD+ + Ammonium → AMP + H+ + NAD+ + Diphosphate  (cytosol)
   Genes: Aeromonas_hydrophila_RB_AH__.RAST.CDS.3371

7. NAD Synthase (Glutamine-Hydrolysing), EC 6.3.5.1
   ATP + Deamino-NAD+ + L-glutamine + H2O → AMP + L-glutamate + H+ + NAD+ + Diphosphate  (cytosol)
   Genes: Aeromonas_hydrophila_RB_AH__.RAST.CDS.3371

8. Nicotinate-nucleotide dimethylbenzimidazole phosphoribosyltransferase, EC 2.4.2.21
   5,6-Dimethylbenzimidazole + Nicotinate D-ribonucleotide → N1-(5-Phospho-alpha-D-ribosyl)-5,6-dimethylbenzimidazole + H+ + Nicotinate  (cytosol)

9. NAPRTase, EC 2.4.2.11
   H+ + Nicotinate + 5-Phospho-alpha-D-ribose 1-diphosphate → Nicotinate D-ribonucleotide + Diphosphate  (cytosol)
   Genes: Aeromonas_hydrophila_RB_AH__.RAST.CDS.3934

10. Nicotinate D-Ribonucleotide Phosphohydrolase, EC 3.1.3.-, 3.1.3.5
   H2O + Nicotinate D-ribonucleotide → Nicotinate D-ribonucleoside + phosphate  (cytosol)
   Genes: Aeromonas_hydrophila_RB_AH__.RAST.CDS.1289 or Aeromonas_hydrophila_RB_AH__.RAST.CDS.1306 or Aeromonas_hydrophila_RB_AH__.RAST.CDS.390 or Aeromonas_hydrophila_RB_AH__.RAST.CDS.3048

11. nucleotide phosphatase, EC 2.4.2.1
   H+ + Nicotinate + alpha-D-Ribose 1-phosphate ⇌ Nicotinate D-ribonucleoside + phosphate  (cytosol)
   Genes: Aeromonas_hydrophila_RB_AH__.RAST.CDS.544 or Aeromonas_hydrophila_RB_AH__.RAST.CDS.4715

12. L-aspartate oxidase, EC 1.4.3.16
   L-aspartate + O2 → Hydrogen peroxide + H+ + Iminoaspartate  (cytosol)
   Genes: Aeromonas_hydrophila_RB_AH__.RAST.CDS.3273

13. NAD Kinase, EC 2.7.1.23
   ATP + NAD+ → ADP + H+ + NADP+  (cytosol)
   Genes: Aeromonas_hydrophila_RB_AH__.RAST.CDS.578

14. NAD kinase (dTTP), EC 2.7.1.23
   dTTP + NAD+ → dTDP + H+ + NADP+  (cytosol)
   Genes: Aeromonas_hydrophila_RB_AH__.RAST.CDS.578

15. Purine-Nucleoside Phosphorylase, EC 2.4.2.-, 2.4.2.1
   phosphate + N-Ribosylnicotinamide ⇌ H+ + Nicotinamide + alpha-D-Ribose 1-phosphate  (cytosol)
   Genes: (Aeromonas_hydrophila_RB_AH__.RAST.CDS.544 or Aeromonas_hydrophila_RB_AH__.RAST.CDS.4715) or Aeromonas_hydrophila_RB_AH__.RAST.CDS.385

16. nicotinamidase, EC 3.5.1.19
   H2O + Nicotinamide → Nicotinate + Ammonium  (cytosol)
   Genes: Aeromonas_hydrophila_RB_AH__.RAST.CDS.3933

17. NAD(P) transhydrogenase (B-specific), EC 1.6.1.1
   NAD+ + NADPH ⇌ NADH + NADP+  (cytosol)
   Genes: Aeromonas_hydrophila_RB_AH__.RAST.CDS.3813 or Aeromonas_hydrophila_RB_AH__.RAST.CDS.3812

Genes: Aeromonas_hydrophila_RB_AH__.RAST.CDS.3273, Aeromonas_hydrophila_RB_AH__.RAST.CDS.578, Aeromonas_hydrophila_RB_AH__.RAST.CDS.3371, Aeromonas_hydrophila_RB_AH__.RAST.CDS.3934, Aeromonas_hydrophila_RB_AH__.RAST.CDS.3933, Aeromonas_hydrophila_RB_AH__.RAST.CDS.295, Aeromonas_hydrophila_RB_AH__.RAST.CDS.4543, Aeromonas_hydrophila_RB_AH__.RAST.CDS.544, Aeromonas_hydrophila_RB_AH__.RAST.CDS.4715, Aeromonas_hydrophila_RB_AH__.RAST.CDS.1289, Aeromonas_hydrophila_RB_AH__.RAST.CDS.1306, Aeromonas_hydrophila_RB_AH__.RAST.CDS.390, Aeromonas_hydrophila_RB_AH__.RAST.CDS.3048, Aeromonas_hydrophila_RB_AH__.RAST.CDS.385, Aeromonas_hydrophila_RB_AH__.RAST.CDS.4771, Aeromonas_hydrophila_RB_AH__.RAST.CDS.3813, Aeromonas_hydrophila_RB_AH__.RAST.CDS.3812